# Alanine, aspartate and glutamate metabolism - Campylobacter gracilis
KEGG pathway cgra00250
Organism: Campylobacter gracilis (Prokaryotes > Bacteria > Campylobacterota > Campylobacter)
The steps and any description are KEGG's general ones. This genome's genes are matched to them by orthology.
Class: Metabolism > Amino acid metabolism

[Reactions]
  L-Glutamate <=> Ammonia + 2-Oxoglutarate. L-Glutamate + NADP+ + H2O <=> 2-Oxoglutarate + Ammonia + NADPH + H+ (R00248, EC 1.4.1.4). Catalysed by glutamate dehydrogenase (NADP+): gdhA (CGRAC_0298).
  L-Glutamate => L-Glutamine. ATP + L-Glutamate + Ammonia <=> ADP + Orthophosphate + L-Glutamine (R00253, EC 6.3.1.2). Catalysed by glutamine synthetase: glnA (CGRAC_1728).
  L-Glutamine => Ammonia + L-Glutamate. L-Glutamine + H2O <=> L-Glutamate + Ammonia (R00256, EC 3.5.1.2, 6.3.5.5). Catalysed by carbamoyl-phosphate synthase large subunit: carB (CGRAC_0289); carbamoyl-phosphate synthase small subunit: carA (CGRAC_0358); phosphoribosylformylglycinamidine synthase subunit PurQ / glutaminase: purQ (CGRAC_1299).
  L-Glutamine => Carbamoyl phosphate. 2 ATP + L-Glutamine + HCO3- + H2O <=> 2 ADP + Orthophosphate + L-Glutamate + Carbamoyl phosphate (R00575, EC 6.3.5.5). Catalysed by carbamoyl-phosphate synthase large subunit: carB; carbamoyl-phosphate synthase small subunit: carA.
  L-Glutamine => D-Glucosamine 6-phosphate. L-Glutamine + D-Fructose 6-phosphate <=> L-Glutamate + D-Glucosamine 6-phosphate (R00768, EC 2.6.1.16). Catalysed by glutamine---fructose-6-phosphate transaminase (isomerizing): glmS (CGRAC_1020).
  L-Glutamine => 5-Phosphoribosylamine. 5-Phosphoribosylamine + Diphosphate + L-Glutamate <=> L-Glutamine + 5-Phospho-alpha-D-ribose 1-diphosphate + H2O (R01072, EC 2.4.2.14). Catalysed by amidophosphoribosyltransferase: purF (CGRAC_0278).
  L-Aspartate <=> Oxaloacetate. L-Aspartate + 2-Oxoglutarate <=> Oxaloacetate + L-Glutamate (R00355, EC 2.6.1.1). Catalysed by aspartate aminotransferase: aspB (CGRAC_1213).
  L-Asparagine => L-Aspartate. L-Asparagine + H2O <=> L-Aspartate + Ammonia (R00485, EC 3.5.1.1). Catalysed by L-asparaginase: ansB (CGRAC_0109), CGRAC_1977; L-asparaginase / beta-aspartyl-peptidase: CGRAC_0403.
  L-Aspartate => Fumarate. L-Aspartate <=> Fumarate + Ammonia (R00490, EC 4.3.1.1). Catalysed by aspartate ammonia-lyase: aspA (CGRAC_1059).
  L-Aspartate <=> D-Aspartate (R00491, EC 5.1.1.13). Catalysed by aspartate racemase: CGRAC_1866, CGRAC_1973.
  L-Aspartate => N6-(1,2-Dicarboxyethyl)-AMP. GTP + IMP + L-Aspartate <=> GDP + Orthophosphate + N6-(1,2-Dicarboxyethyl)-AMP (R01135, EC 6.3.4.4). Catalysed by adenylosuccinate synthase: purA (CGRAC_0356).
  N6-(1,2-Dicarboxyethyl)-AMP => Fumarate. N6-(1,2-Dicarboxyethyl)-AMP <=> Fumarate + AMP (R01083, EC 4.3.2.2). Catalysed by adenylosuccinate lyase: purB (CGRAC_0050).
  L-Aspartate => N-Carbamoyl-L-aspartate. Carbamoyl phosphate + L-Aspartate <=> Orthophosphate + N-Carbamoyl-L-aspartate (R01397, EC 2.1.3.2). Catalysed by aspartate carbamoyltransferase catalytic subunit: pyrB (CGRAC_0675).
  L-Aspartate => N-(L-Arginino)succinate. ATP + L-Citrulline + L-Aspartate <=> AMP + Diphosphate + N-(L-Arginino)succinate (R01954, EC 6.3.4.5). Catalysed by argininosuccinate synthase: argG (CGRAC_1240).
  N-(L-Arginino)succinate => Fumarate. N-(L-Arginino)succinate <=> Fumarate + L-Arginine (R01086, EC 4.3.2.1). Catalysed by argininosuccinate lyase: argH (CGRAC_0095).
